L-isoleucine biosynthesis in Phytophthora infestans

Class: Amino-acid biosynthesis. Proteins placed by automatic annotation (unreviewed entries).

Sub-pathway: 2-oxobutanoate from L-threonine
Step 1 of 1: threonine ammonia-lyase (EC 4.3.1.19). Genes: GN244_ATG03910 (A0A833T523), GN244_ATG14881 (A0A833VXU5)
  L-threonine = 2-oxobutanoate + NH4(+) [RHEA:22108]

Sub-pathway: L-isoleucine from 2-oxobutanoate
Step 1 of 4: acetolactate synthase (EC 2.2.1.6). Genes: GN244_ATG12079 (A0A833SQI1)
  2 pyruvate + H(+) = (2S)-2-acetolactate + CO2 [RHEA:25249]
Step 2 of 4: ketol-acid reductoisomerase (NADP(+)) (EC 1.1.1.86); ketol-acid reductoisomerase [NAD(P)(+)] (EC 1.1.1.383). Genes: GN244_ATG18375 (A0A833WDS4)
  (2R)-2,3-dihydroxy-3-methylbutanoate + NADP(+) = (2S)-2-acetolactate + NADPH + H(+) [RHEA:22068]
  (2R,3R)-2,3-dihydroxy-3-methylpentanoate + NADP(+) = (S)-2-ethyl-2-hydroxy-3-oxobutanoate + NADPH + H(+) [RHEA:13493]
Step 3 of 4: dihydroxy-acid dehydratase (EC 4.2.1.9). Genes: GN244_ATG07368 (A0A833W337)
  (2R)-2,3-dihydroxy-3-methylbutanoate = 3-methyl-2-oxobutanoate + H2O [RHEA:24809]
  (2R,3R)-2,3-dihydroxy-3-methylpentanoate = (S)-3-methyl-2-oxopentanoate + H2O [RHEA:27694]

Not placed at a step:
Other members. Genes: Q5EVM2, Q5EVM3, GN244_ATG03887 (A0A833TD26)
